One subsystem of ecModel_batch (Yeast-Species-GEMs, ec_Naumovozyma_castellii_GEM), a genome-scale metabolic model of Naumovozyma castellii: 51 reactions and 18 genes.

1. phosphoribosylanthranilate isomerase, EC 5.3.1.24
   N-(5-phospho-beta-D-ribosyl)anthranilate -> 1-(2-carboxyphenylamino)-1-deoxy-D-ribulose 5-phosphate  (cytoplasm)
   Genes: TRP1

2. indole-3-glycerol-phosphate synthase, EC 4.1.1.48, 4.1.3.27
   1-(2-carboxyphenylamino)-1-deoxy-D-ribulose 5-phosphate + H+ -> 1-C-(indol-3-yl)glycerol 3-phosphate + CO2 + H2O  (cytoplasm)
   Genes: TRP3

3. tryptophan synthase (indoleglycerol phosphate) (No1)
   1-C-(indol-3-yl)glycerol 3-phosphate + L-serine + 0.012456 prot_G0VDI0 -> glyceraldehyde 3-phosphate + H2O + L-tryptophan  (cytoplasm)
   Genes: TRP5

4. tryptophan transaminase, EC 2.6.1.39, 2.6.1.57
   2-oxoglutarate + L-tryptophan -> indole-3-pyruvate + L-glutamate  (cytoplasm)
   Genes: ARO8

5. histidinol-phosphate transaminase, EC 2.6.1.9
   3-(imidazol-4-yl)-2-oxopropyl dihydrogen phosphate + L-glutamate -> 2-oxoglutarate + L-histidinol phosphate  (cytoplasm)
   Genes: HIS5

6. phenylalanine transaminase, EC 2.6.1.39, 2.6.1.57
   2-oxoglutarate + L-phenylalanine -> keto-phenylpyruvate + L-glutamate  (cytoplasm)
   Genes: ARO8

7. tryptophan transaminase, EC 2.6.1.57, 2.6.1.7
   keto-phenylpyruvate + L-tryptophan -> indole-3-pyruvate + L-phenylalanine  (cytoplasm)
   Genes: ARO9

8. phenylalanine transaminase, EC 2.6.1.57, 2.6.1.7
   L-phenylalanine + pyruvate -> keto-phenylpyruvate + L-alanine  (cytoplasm)
   Genes: ARO9

9. phenylalanine transaminase (reversible), EC 2.6.1.39, 2.6.1.57
   keto-phenylpyruvate + L-glutamate -> 2-oxoglutarate + L-phenylalanine  (cytoplasm)
   Genes: ARO8

10. tyrosine transaminase (reversible), EC 2.6.1.39, 2.6.1.57
   2-oxoglutarate + L-tyrosine -> 3-(4-hydroxyphenyl)pyruvate + L-glutamate  (cytoplasm)
   Genes: ARO8

11. tyrosine transaminase, EC 2.6.1.39, 2.6.1.57
   3-(4-hydroxyphenyl)pyruvate + L-glutamate -> 2-oxoglutarate + L-tyrosine  (cytoplasm)
   Genes: ARO8

12. aspartate transaminase (arm)
   2-oxoglutarate + L-aspartate -> pmet_r_0216  (cytoplasm)
   Genes: AAT2 or AAT1

13. aspartate transaminase (No1)
   pmet_r_0216 + 8.6266e-07 prot_G0V683 -> L-glutamate + oxaloacetate  (cytoplasm)
   Genes: AAT2

14. 2-aminoadipate transaminase (arm)
   2-oxoadipic acid + L-glutamate -> pmet_r_0018  (cytoplasm)
   Genes: YER152C or ARO8 or BNA3

15. 2-aminoadipate transaminase (No1)
   pmet_r_0018 + 8.25e-06 prot_G0V651 -> 2-oxoglutarate + L-2-aminoadipate  (cytoplasm)
   Genes: YER152C

16. L-erythro-4-hydroxyglutamate:2-oxoglutarate aminotransferase (No1)
   2-oxoglutarate + erythro-4-hydroxy-L-glutamic acid + 8.6266e-07 prot_G0V683 -> 4-hydroxy-2-oxoglutarate + L-glutamate  (cytoplasm)
   Genes: AAT2

17. aspartate transaminase (reversible) (arm)
   L-glutamate + oxaloacetate -> pmet_r_0216_REV  (cytoplasm)
   Genes: AAT2 or AAT1

18. aspartate transaminase (reversible) (No1)
   4.8393e-07 prot_G0V683 + pmet_r_0216_REV -> 2-oxoglutarate + L-aspartate  (cytoplasm)
   Genes: AAT2

19. 2-aminoadipate transaminase (reversible) (arm)
   2-oxoglutarate + L-2-aminoadipate -> pmet_r_0018_REV  (cytoplasm)
   Genes: YER152C or ARO8 or BNA3

20. 2-aminoadipate transaminase (reversible) (No1)
   8.25e-06 prot_G0V651 + pmet_r_0018_REV -> 2-oxoadipic acid + L-glutamate  (cytoplasm)
   Genes: YER152C

21. 2-aminoadipate transaminase (reversible) (No2)
   8.25e-06 prot_G0VF72 + pmet_r_0018_REV -> 2-oxoadipic acid + L-glutamate  (cytoplasm)
   Genes: ARO8

22. 2-aminoadipate transaminase (reversible) (No3)
   8.25e-06 prot_G0V7N2 + pmet_r_0018_REV -> 2-oxoadipic acid + L-glutamate  (cytoplasm)
   Genes: BNA3

23. aspartate transaminase (reversible) (No2)
   4.8393e-07 prot_G0V6N5 + pmet_r_0216_REV -> 2-oxoglutarate + L-aspartate  (cytoplasm)
   Genes: AAT1

24. 2-aminoadipate transaminase (No2)
   pmet_r_0018 + 8.25e-06 prot_G0VF72 -> 2-oxoglutarate + L-2-aminoadipate  (cytoplasm)
   Genes: ARO8

25. 2-aminoadipate transaminase (No3)
   pmet_r_0018 + 8.25e-06 prot_G0V7N2 -> 2-oxoglutarate + L-2-aminoadipate  (cytoplasm)
   Genes: BNA3

26. aspartate transaminase (No2)
   pmet_r_0216 + 8.6266e-07 prot_G0V6N5 -> L-glutamate + oxaloacetate  (cytoplasm)
   Genes: AAT1

27. tyrosine transaminase (reversible), EC 2.6.1.57, 2.6.1.7
   L-tyrosine + pyruvate -> 3-(4-hydroxyphenyl)pyruvate + L-alanine  (cytoplasm)
   Genes: ARO9

28. tyrosine transaminase, EC 2.6.1.57, 2.6.1.7
   3-(4-hydroxyphenyl)pyruvate + L-alanine -> L-tyrosine + pyruvate  (cytoplasm)
   Genes: ARO9

29. phenylalanine transaminase (reversible), EC 2.6.1.57, 2.6.1.7
   keto-phenylpyruvate + L-alanine -> L-phenylalanine + pyruvate  (cytoplasm)
   Genes: ARO9

30. 2-deoxy-D-arabino-heptulosonate 7-phosphate synthetase (arm)
   D-erythrose 4-phosphate + H2O + phosphoenolpyruvate -> pmet_r_0020  (mitochondrion)
   Genes: ARO3 or ARO4

31. 2-deoxy-D-arabino-heptulosonate 7-phosphate synthetase (No1)
   pmet_r_0020 [mitochondrion] + 2.3742e-05 prot_G0V816 [cytoplasm] -> 7-phospho-2-dehydro-3-deoxy-D-arabino-heptonic acid [mitochondrion] + phosphate [mitochondrion]
   Genes: ARO3

32. 2-deoxy-D-arabino-heptulosonate 7-phosphate synthetase (No2)
   pmet_r_0020 [mitochondrion] + 2.3742e-05 prot_G0VIU8 [cytoplasm] -> 7-phospho-2-dehydro-3-deoxy-D-arabino-heptonic acid [mitochondrion] + phosphate [mitochondrion]
   Genes: ARO4

33. 3-deoxy-D-arabino-heptulosonate 7-phosphate synthetase (arm)
   D-erythrose 4-phosphate + H2O + phosphoenolpyruvate -> pmet_r_0042  (cytoplasm)
   Genes: ARO4 or ARO3

34. 3-deoxy-D-arabino-heptulosonate 7-phosphate synthetase (No1)
   2.3742e-05 prot_G0VIU8 + pmet_r_0042 -> 7-phospho-2-dehydro-3-deoxy-D-arabino-heptonic acid + phosphate  (cytoplasm)
   Genes: ARO4

35. 3-dehydroquinate synthase (No1)
   7-phospho-2-dehydro-3-deoxy-D-arabino-heptonic acid + 8.2672e-06 prot_G0VBX7 -> 3-dehydroquinate + phosphate  (cytoplasm)
   Genes: ARO1

36. 3-dehydroquinate dehydratase (No1)
   3-dehydroquinate + 8.2672e-06 prot_G0VBX7 -> 3-dehydroshikimate + H2O  (cytoplasm)
   Genes: ARO1

37. shikimate dehydrogenase (No1)
   3-dehydroshikimate + H+ + NADPH + 8.2672e-06 prot_G0VBX7 -> NADP(+) + shikimate  (cytoplasm)
   Genes: ARO1

38. prephenate dehydrogenase (NADP) (No1)
   NADP(+) + prephenate + 1.0562e-05 prot_G0VBE1 -> 3-(4-hydroxyphenyl)pyruvate + CO2 + NADPH  (cytoplasm)
   Genes: TYR1

39. shikimate kinase (No1)
   ATP + shikimate + 8.2672e-06 prot_G0VBX7 -> 3-phosphoshikimic acid + ADP + H+  (cytoplasm)
   Genes: ARO1

40. 3-phosphoshikimate 1-carboxyvinyltransferase (No1)
   3-phosphoshikimic acid + phosphoenolpyruvate + 8.2672e-06 prot_G0VBX7 -> 5-O-(1-carboxyvinyl)-3-phosphoshikimic acid + phosphate  (cytoplasm)
   Genes: ARO1

41. chorismate synthase (No1)
   5-O-(1-carboxyvinyl)-3-phosphoshikimic acid + 0.00031928 prot_G0VEW0 -> chorismate + phosphate  (cytoplasm)
   Genes: ARO2

42. anthranilate synthase, EC 4.1.3.27
   chorismate + L-glutamine -> anthranilate + H+ + L-glutamate + pyruvate  (cytoplasm)
   Genes: TRP2 and TRP3

43. chorismate mutase (No1)
   chorismate + 7.6947e-07 prot_G0V867 -> prephenate  (cytoplasm)
   Genes: ARO7

44. prephenate dehydratase, EC 4.2.1.51
   H+ + prephenate -> CO2 + H2O + keto-phenylpyruvate  (cytoplasm)
   Genes: PHA2

45. 3-deoxy-D-arabino-heptulosonate 7-phosphate synthetase (No2)
   2.3742e-05 prot_G0V816 + pmet_r_0042 -> 7-phospho-2-dehydro-3-deoxy-D-arabino-heptonic acid + phosphate  (cytoplasm)
   Genes: ARO3

46. aspartate transaminase (No1)
   L-glutamate [mitochondrion] + oxaloacetate [mitochondrion] + 4.8393e-07 prot_G0V6N5 [cytoplasm] -> 2-oxoglutarate [mitochondrion] + L-aspartate [mitochondrion]
   Genes: AAT1

47. L-erythro-4-hydroxyglutamate:2-oxoglutarate aminotransferase (No1)
   2-oxoglutarate [mitochondrion] + erythro-4-hydroxy-L-glutamic acid [mitochondrion] + 8.6266e-07 prot_G0V6N5 [cytoplasm] -> 4-hydroxy-2-oxoglutarate [mitochondrion] + L-glutamate [mitochondrion]
   Genes: AAT1

48. aspartate transaminase (No1)
   2-oxoglutarate [peroxisome] + L-aspartate [peroxisome] + 8.6266e-07 prot_G0V683 [cytoplasm] -> L-glutamate [peroxisome] + oxaloacetate [peroxisome]
   Genes: AAT2

49. tyrosine transaminase (No1)
   3-(4-hydroxyphenyl)pyruvate [peroxisome] + L-glutamate [peroxisome] + 1.9841e-05 prot_G0V683 [cytoplasm] -> 2-oxoglutarate [peroxisome] + L-tyrosine [peroxisome]
   Genes: AAT2

50. L-erythro-4-hydroxyglutamate:2-oxoglutarate aminotransferase (No1)
   2-oxoglutarate [peroxisome] + erythro-4-hydroxy-L-glutamic acid [peroxisome] + 8.6266e-07 prot_G0V683 [cytoplasm] -> 4-hydroxy-2-oxoglutarate [peroxisome] + L-glutamate [peroxisome]
   Genes: AAT2

51. aspartate transaminase (reversible) (No1)
   L-glutamate [peroxisome] + oxaloacetate [peroxisome] + 4.8393e-07 prot_G0V683 [cytoplasm] -> 2-oxoglutarate [peroxisome] + L-aspartate [peroxisome]
   Genes: AAT2

Genes: TRP2, TRP3, HIS5, ARO8, TRP1, PHA2, ARO9, YER152C, BNA3, ARO3, ARO4, ARO1, AAT2, AAT1, ARO7, ARO2, TYR1, TRP5

Subsystem: Phenylalanine, tyrosine and tryptophan biosynthesis